Organism: Marivivens niveibacter. Proteins placed by automatic annotation (unreviewed entries).

Member: glycerol-3-phosphate dehydrogenase [NAD(P)(+)] (EC 1.1.1.94); glycerol-3-phosphate dehydrogenase (NAD(+)) (EC 1.1.1.8). Genes: gpsA (BVC71_07790, A0A251WZF9)
  sn-glycerol 3-phosphate + NAD(+) = dihydroxyacetone phosphate + NADH + H(+) [RHEA:11092]
  sn-glycerol 3-phosphate + NADP(+) = dihydroxyacetone phosphate + NADPH + H(+) [RHEA:11096]

Pathway: glycerophospholipid metabolism (membrane lipid metabolism) in Marivivens niveibacter.
